Pathway: Hedgehog signaling pathway - Athene cunicularia (burrowing owl)
KEGG pathway acun04340
Organism: Athene cunicularia (burrowing owl) (Eukaryotes > Animals > Birds > Strigiformes)
Genes are placed on KEGG's reference pathway by orthology. The organism may not use every step.
Only part of this genome's gene assignments is listed here.
Class: Environmental Information Processing > Signal transduction

Interactions and regulation (reference wiring, genes placed by orthology):
* Key: -> activation, -| inhibition, => induced expression, =| repressed expression, --- binding, -+- dissociation, ..> indirect effect, -/- lost interaction, ... state change.
* PTCH1/PTCH2 -| SMO
* GPR161 -> 3',5'-Cyclic AMP
* 3',5'-Cyclic AMP -> PRKACB
* PRKACB --- CSNK1A1 group (CSNK1A1, CSNK1G1, CSNK1G2, CSNK1G3, CSNK1D, 113490990 [CSNK1E]); GSK3B
* PRKACB -> GLI1/GLI2/GLI3 (phosphorylation)
* GLI1/GLI2/GLI3 --- SUFU; KIF7
* IHH/SHH --- DISP1
* HHATL -| HHAT
* IQCE --- the complex of EFCAB7 + EVC/EVC2
* the complex of 113490908 [ARRB] + KIF3A -> GLI1/GLI2/GLI3
* KIF3A --- 113490908 [ARRB]
* 113490908 [ARRB] --- GPR161
* HHIP -| IHH/SHH
* IHH/SHH -> PTCH1/PTCH2; LRP2/BOC/CDON
* PTCH1/PTCH2 --- LRP2/BOC/CDON
* MGRN1 -| SMO
* MOSMO -| SMO
* EVC/EVC2 --- SMO
* SMO -| PRKACB
* SMO --- 113490908 [ARRB]
* GRK3 --- CSNK1A1 group
* GRK3 -> SMO
* CSNK1A1 group -> SMO (phosphorylation)
* GLI1/GLI2/GLI3 =| GLI1/GLI2/GLI3; PTCH1/PTCH2; HHIP; CCND1; BCL2
* CUL1 --- BTRC/FBXW11
* The complex of CUL1 + BTRC/FBXW11 ubiquitinates GLI1/GLI2/GLI3
* SMURF1/SMURF2 ubiquitinates PTCH1/PTCH2
* The complex of CUL3 + SPOPL/SPOP ubiquitinates SUFU
* CUL3 --- SPOPL/SPOP
* The complex of SPOPL/SPOP + CUL3 ubiquitinates GLI1/GLI2/GLI3
* GLI1/GLI2/GLI3 => GLI1/GLI2/GLI3; PTCH1/PTCH2; HHIP; CCND1; BCL2

Genes:
* GRK3 (113485979): beta-adrenergic receptor kinase 2 isoform X1 [K00910; EC 2.7.11.15]
* BCL2 (113476058): apoptosis regulator Bcl-2 [K02161]
* GSK3B (113479281): glycogen synthase kinase-3 beta [K03083; EC 2.7.11.26]
* CUL1 (113477562): cullin 1 [K03347]
* BTRC (113481483): F-box/WD repeat-containing protein 1A isoform X1 [K03362]
* FBXW11 (113485119): F-box/WD repeat-containing protein 11 isoform X1 [K03362]
* CUL3 (113483337): cullin 3 [K03869]
* PRKACB (113482753): cAMP-dependent protein kinase catalytic subunit beta isoform X1 [K04345; EC 2.7.11.11]
* 113490908: beta-arrestin-1 [K04439]
* CCND1 (113481227): G1/S-specific cyclin-D1 [K04503]
* SMURF1 (113485619): E3 ubiquitin-protein ligase SMURF1 [K04678; EC 2.3.2.26]
* SMURF2 (113486714): E3 ubiquitin-protein ligase SMURF2 isoform X1 [K04678; EC 2.3.2.26]
* PTCH1 (113490118): patched 1 [K06225]
* SMO (113475864): smoothened [K06226]
* SUFU (113481499): suppressor of fused [K06229]
* GLI3 (113477566): zinc finger protein GLI3 [K06230]
* HHIP (113490464): hedgehog interacting protein [K06231]
* LRP2 (113482232): low-density lipoprotein receptor-related protein 2 isoform X1 [K06233]
* GPR161 (113477690): G protein-coupled receptor 161 [K08439]
* CSNK1A1 (113485069): casein kinase I isoform X1 [K08957; EC 2.7.11.1]
* CSNK1G1 (113483774): casein kinase I isoform X1 [K08958; EC 2.7.11.1]
* CSNK1G2 (113489444): casein kinase I [K08958; EC 2.7.11.1]
* CSNK1G3 (113489614): casein kinase I isoform X1 [K08958; EC 2.7.11.1]
* CSNK1D (113486871): casein kinase I isoform X1 [K08959; EC 2.7.11.1]
* 113490990: casein kinase I [K08960; EC 2.7.11.1]
* KIF3A (113485170): kinesin family member 3A [K10394]
* SPOPL (113482288): speckle-type POZ protein [K10523]
* SPOP (113489211): speckle-type POZ protein [K10523]
* MGRN1 (113485663): E3 ubiquitin-protein ligase MGRN1 [K10604; EC 2.3.2.27]
* PTCH2 (113482829): patched 2 [K11101]
* SHH (113477267): sonic hedgehog protein [K11988]
* IHH (113482128): indian hedgehog protein [K11989]
* GLI1 (113490456): zinc finger protein GLI1 [K16797]
* GLI2 (113482345): zinc finger protein GLI2 [K16798]
* KIF7 (113484054): kinesin family member 7 [K18806]
* EVC (113479256): ellis van creveld syndrome protein 1 [K19605]
* EVC2 (113479076): ellis van creveld syndrome protein 2 [K19608]
* BOC (113483539): brother of CDO [K20020]
* CDON (113488481): cell adhesion molecule-related/down-regulated by oncogenes [K20033]
* MOSMO (113485751): modulator of smoothened protein [K23663]
* EFCAB7 (113482756): EF-hand calcium-binding domain-containing protein 7 [K23852]
* IQCE (113485695): IQ domain-contaning protein E [K24677]
* HHAT (113477939): protein-cysteine N-palmitoyltransferase HHAT [K24678; EC 2.3.1.-]
* HHATL (113477005): protein-cysteine N-palmitoyltransferase HHAT-like protein [K24679]
* DISP1 (113478357): protein dispatched 1 [K24680]
* SCUBE2 (113481182): signal peptide, CUB and EGF-like domain-containing protein 2 [K24706]
